# Protein biosynthesis > ribosome biogenesis > large ribosomal subunit (LSU) > LSU proteome > component RPP2

Organism: Cucumis sativus L.
Source: MapMan bin assignment (PLAZA 5.0)

Genes assigned to this bin (5):
CsaV3_5G035580, CsaV3_6G014880, CsaV3_6G040520, CsaV3_6G040530, CsaV3_7G016210

Identifier: 17.1.2.1.47
Parent bin: Protein biosynthesis > ribosome biogenesis > large ribosomal subunit (LSU) > LSU proteome
